A KEGG organism pathway
Organism: Chryseobacterium oryzae (Prokaryotes > Bacteria > Bacteroidota > Chryseobacterium)
Genes are placed on KEGG's reference pathway by orthology. The organism may not use every step.

Interactions and regulation (reference wiring, genes placed by orthology):
- MTP08_09025 [MMAB] activates Cob(II)alamin by binding.
- Cobamide coenzyme activates scpA/MTP08_05605 [MUT].
- Cobamide coenzyme binds meaB.
- meaB binds scpA/MTP08_05605 [MUT].

Genes:
- MTP08_09025: cob(I)yrinic acid a,c-diamide adenosyltransferase [K00798; EC 2.5.1.17]
- meaB (MTP08_13575): methylmalonyl Co-A mutase-associated GTPase MeaB [K07588; EC 3.6.5.-]
- MTP08_05605: methylmalonyl-CoA mutase family protein [K01847; EC 5.4.99.2]
- scpA (MTP08_13145): methylmalonyl-CoA mutase [K01847; EC 5.4.99.2]
- MTP08_02340: homocysteine S-methyltransferase family protein [K00548; EC 2.1.1.13]
- metH (MTP08_02345): methionine synthase [K00548; EC 2.1.1.13]

The pathway described above: Cobalamin transport and metabolism - Chryseobacterium oryzae
KEGG pathway corz04980
Class: Organismal Systems > Digestive system
